Organism: Lysinibacillus composti. Proteins placed by automatic annotation (unreviewed entries).

Sub-pathway: NH(3) and pyruvate from L-alanine
Step 1 of 1: alanine dehydrogenase (EC 1.4.1.1). Genes: ald (EBB45_18335, A0A3N9U724), ald (EBB45_03070, A0A3N9UKU6)
  L-alanine + NAD(+) + H2O = pyruvate + NH4(+) + NADH + H(+) [RHEA:18405]

Pathway: L-alanine degradation via dehydrogenase pathway (amino-acid degradation) in Lysinibacillus composti.
